MapMan bin: Polyamine metabolism > polyamine degradation > copper-containing amine oxidase (CuAO)
Species: Tarenaya hassleriana
Database: MapMan bin assignment (PLAZA 5.0)
Identifier: 8.5.1
Parent bin: Polyamine metabolism > polyamine degradation

Genes assigned to this bin (5):
- THA.LOC104808537
- THA.LOC104803024
- THA.LOC104814034
- THA.LOC104813836
- THA.LOC104818423
